Glutathione metabolism in Streptomyces echinatus

Class: Sulfur metabolism. Proteins placed by automatic annotation (unreviewed entries).

Member: gamma-glutamyltransferase (EC 2.3.2.2); glutathione gamma-glutamate hydrolase (EC 3.4.19.13). Genes: FHS34_005269 (A0A7W9PZ85)
  an N-terminal (5-L-glutamyl)-[peptide] + an alpha-amino acid = 5-L-glutamyl amino acid + an N-terminal L-alpha-aminoacyl-[peptide] [RHEA:23904]
  an S-substituted glutathione + H2O = an S-substituted L-cysteinylglycine + L-glutamate [RHEA:59468]
  glutathione + H2O = L-cysteinylglycine + L-glutamate [RHEA:28807]
